Pentose phosphate pathway in unclassified Clostridiales 1 (metagenomic species pangenome msp_1166)
Subsystem of Gut microbiome atlas model msp_1166, a genome-scale metabolic model of unclassified Clostridiales 1 (metagenomic species pangenome msp_1166). It holds 13 reactions.
The model file names no subsystems; reactions are grouped by the subsystem or pathway that their identifiers have in BiGG, VMH, KEGG or MetaCyc, so a group may be only a fragment of its pathway.

reaction | equation | compartment | EC | gene rule | PMID
ATP:D-ribose 5-phosphotransferase | ATP + D-Ribose => ADP + ribose-5-phosphate | cytosol | 2.7.1.15 | - | -
ATP:D-ribose-5-phosphate pyrophosphotransferase | ATP + ribose-5-phosphate => AMP + PRPP | cytosol | 2.7.6.1 | - | -
D-Ribose-5-phosphate ketol-isomerase | ribose-5-phosphate <=> D-Ribulose5-phosphate | cytosol | 5.3.1.6 | - | -
D-Ribulose-5-phosphate 3-epimerase | D-Ribulose5-phosphate <=> D-Xylulose5-phosphate | cytosol | 5.1.3.1 | - | -
D-Ribose 1,5-phosphomutase | Ribose 1-phosphate <=> ribose-5-phosphate | cytosol | 5.4.2.2, 5.4.2.7 | - | -
beta-D-Glucose:NAD+ 1-oxoreductase | NAD + beta-D-Glucose <=> NADH + H+ + Gluconolactone | cytosol | 1.1.1.47 | - | -
beta-D-Glucose:NADP+ 1-oxoreductase | NADP + beta-D-Glucose <=> NADPH + H+ + Gluconolactone | cytosol | 1.1.1.47 | - | -
ATP:2-dehydro-3-deoxy-D-gluconate 6-phosphotransferase | ATP + 2-keto-3-deoxygluconate => ADP + 2-Keto-3-deoxy-6-phosphogluconate | cytosol | 2.7.1.45 | - | -
2-dehydro-3-deoxy-D-gluconate-6-phosphate | 2-Keto-3-deoxy-6-phosphogluconate <=> Pyruvate + Glyceraldehyde3-phosphate | cytosol | 4.1.2.14 | - | -
2-Deoxy-D-ribose-5-phosphate acetaldehyde-lyase | deoxyribose-5-phosphate <=> Acetaldehyde + Glyceraldehyde3-phosphate | cytosol | 4.1.2.4 | - | -
Sedoheptulose-7-phosphate:D-glyceraldehyde-3-phosphate | Glyceraldehyde3-phosphate + Sedoheptulose7-phosphate => ribose-5-phosphate + D-Xylulose5-phosphate | cytosol | 2.2.1.1 | - | -
2-Deoxy-D-ribose 1-phosphate 1,5-phosphomutase | deoxyribose-1-phosphate <=> deoxyribose-5-phosphate | cytosol | 5.4.2.7 | - | -
Deoxyribokinase | ADP + deoxyribose-5-phosphate <=> ATP + Thyminose | cytosol | 2.7.1.15 | - | -